AGORA2 Paenibacillus alvei DSM 29: Biotin metabolism
Organism: Paenibacillus alvei DSM 29
17 reactions and 10 genes.
Reactions are grouped by the subsystem they have in other AGORA2 strains.

reaction | equation | compartment | EC | gene rule | PMID
AOXSr: 8-amino-7-oxononanoate synthase | L-alanine + H+ + Pimeloyl-CoA ⇌ 8-Amino-7-oxononanoate + CO2 + CoA | cytoplasm | 2.3.1.47 | - | -
AMAOTr: adenosylmethionine-8-amino-7-oxononanoate transaminase | 8-Amino-7-oxononanoate + S-Adenosyl-L-methionine ⇌ S-Adenosyl-4-methylthio-2-oxobutanoate + 7,8-Diaminononanoate | cytoplasm | 2.6.1.62 | 1206781.3.579.peg | -
DBTS: dethiobiotin synthase | ATP + CO2 + 7,8-Diaminononanoate → ADP + Dethiobiotin + 3 H+ + phosphate | cytoplasm | 6.3.3.3 | 1206781.3.484.peg | -
BTS4: Biotin synthase | S-Adenosyl-L-methionine + Dethiobiotin + Sulfur → Biotin + 5-Deoxyadenosine + H+ + L-methionine | cytoplasm | 2.8.1.6 | 1206781.3.483.peg | -
AOXSr2: 8-amino-7-oxononanoate synthase (pimeloyl-ACP) | L-alanine + H+ + Pimeloyl-ACP ⇌ 8-Amino-7-oxononanoate + acyl carrier protein + CO2 | cytoplasm | 2.3.1.47 | 1206781.3.peg.482 | -
BACCLi: biotin-[acetyl-CoA-carboxylase] ligase, irreversible | Biotinyl-5-AMP + Diphosphate → ATP + Biotin + H+ | cytoplasm | 6.2.1.11, 6.3.4.9, 6.3.4.10, 6.3.4.11, 6.3.4.15 | g.25496.CDS.2417 or g.25496.CDS.2686 | -
BTNCLi: biotin-carboxyl-carrier-protein:carbon-dioxide ligase (ADP-forming) | Holocarboxylase (biotin covalent bound to Lys residue of apoC) + ATP + Bicarbonate → ADP + Carboxybiotin-carboxyl-carrier protein + H+ + phosphate | cytoplasm | - | g.25496.CDS.2314 and (g.25496.CDS.2417 or g.25496.CDS.2686) and g.25496.CDS.2937 and (g.25496.CDS.2417 or g.25496.CDS.2686) | -
MALCOAMT: Malonyl-CoA methyltransferase BioC | S-Adenosyl-L-methionine + Malonyl-CoA → S-Adenosyl-L-homocysteine + Malonyl-CoA methyl ester | cytoplasm | 2.1.1.197 | 1206781.3.480_3.peg | -
MALCOACD: Malonyl-CoA condensation catalyzed by FabH | H+ + Malonyl-[acyl-carrier protein] + Malonyl-CoA methyl ester → 3-ketoglutaryl-ACP methyl ester + CO2 + CoA | cytoplasm | - | 1206781.3.peg.480 | -
3OAACPR1: 3-ketoacyl-ACP-reductase (FabG) | 3-ketoglutaryl-ACP methyl ester + H+ + NADPH → 3-hydroxyglutaryl-ACP methyl ester + NADP+ | cytoplasm | - | 1206781.3.peg.480 | -
3HACPR1: 3-hydroxyacyl-ACP-dehydratase (FabZ) | 3-hydroxyglutaryl-ACP methyl ester → Enoylglutaryl-ACP methyl ester + H2O | cytoplasm | - | 1206781.3.peg.480 | -
EACPR1: Enoyl-ACP-reductase (FabI) | Enoylglutaryl-ACP methyl ester + H+ + NADPH → Glutaryl-ACP methyl ester + NADP+ | cytoplasm | - | 1206781.3.peg.480 | -
GACPCD: Glutaryl-ACP condensation catalyzed by FabB or FabF | Glutaryl-ACP methyl ester + H+ + Malonyl-[acyl-carrier protein] → 3-ketopimeloyl-ACP methyl ester + acyl carrier protein + CO2 | cytoplasm | - | 1206781.3.peg.480 | -
3OAACPR2: 3-ketoacyl-ACP-reductase (FabG) | 3-ketopimeloyl-ACP methyl ester + H+ + NADPH → 3-hydroxypimeloyl-ACP methyl ester + NADP+ | cytoplasm | - | 1206781.3.peg.480 | -
3HACPR2: 3-hydroxyacyl-ACP-dehydratase (FabZ) | 3-hydroxypimeloyl-ACP methyl ester → Enoylpimeloyl-ACP methyl ester + H2O | cytoplasm | - | 1206781.3.peg.480 | -
EACPR2: Enoyl-ACP-reductase (FabI) | Enoylpimeloyl-ACP methyl ester + H+ + NADPH → NADP+ + Pimeloyl-ACP methyl ester | cytoplasm | - | 1206781.3.peg.480 | -
PMACPME: Cleavage of ester from pimeloyl-ACP methyl ester (BioH) | H2O + Pimeloyl-ACP methyl ester → H+ + methanol + Pimeloyl-ACP | cytoplasm | 3.1.1.85 | - | -

Genes: 1206781.3.peg.480, 1206781.3.579.peg, 1206781.3.peg.482, g.25496.CDS.2417, g.25496.CDS.2686, g.25496.CDS.2314, g.25496.CDS.2937, 1206781.3.483.peg, 1206781.3.484.peg, 1206781.3.480_3.peg